MapMan bin: Nucleotide metabolism > deoxynucleotides > catabolism > dCMP deaminase
Species: Beta vulgaris subsp. vulgaris
Database: MapMan bin assignment (MapMan store resource 534)
Identifier: 6.3.3.1
Parent bin: Nucleotide metabolism > deoxynucleotides > catabolism

Genes assigned to this bin (1):
- bv5_124400_fpqe
